Pyridoxine 5'-phosphate biosynthesis in Vibrio inusitatus NBRC 102082

Class: Cofactor biosynthesis. Proteins placed by automatic annotation (unreviewed entries).

Sub-pathway: pyridoxine 5'-phosphate from D-erythrose 4-phosphate
Step 1 of 5: erythrose-4-phosphate dehydrogenase (EC 1.2.1.72). Genes: epd (VIN01S_32260, A0A4Y3I0N7)
  D-erythrose 4-phosphate + NAD(+) + H2O = 4-phospho-D-erythronate + NADH + 2 H(+) [RHEA:12056]
Step 2 of 5: 4-phosphoerythronate dehydrogenase (EC 1.1.1.290). Genes: pdxB (VIN01S_34290, A0A4Y3I059)
  4-phospho-D-erythronate + NAD(+) = (R)-3-hydroxy-2-oxo-4-phosphooxybutanoate + NADH + H(+) [RHEA:18829]
Step 3 of 5: phosphoserine transaminase (EC 2.6.1.52). Genes: serC (VIN01S_08870, A0A4Y3HSF2)
  4-(phosphooxy)-L-threonine + 2-oxoglutarate = (R)-3-hydroxy-2-oxo-4-phosphooxybutanoate + L-glutamate [RHEA:16573]
  O-phospho-L-serine + 2-oxoglutarate = 3-phosphooxypyruvate + L-glutamate [RHEA:14329]
Step 4 of 5: 4-hydroxythreonine-4-phosphate dehydrogenase (EC 1.1.1.262). Genes: pdxA (VIN01S_12900, A0A4Y3HTS5)
  4-(phosphooxy)-L-threonine + NAD(+) = 3-amino-2-oxopropyl phosphate + CO2 + NADH [RHEA:32275]
Step 5 of 5: pyridoxine 5'-phosphate synthase (EC 2.6.99.2). Genes: pdxJ (VIN01S_32000, A0A4Y3HZ24)
  3-amino-2-oxopropyl phosphate + 1-deoxy-D-xylulose 5-phosphate = pyridoxine 5'-phosphate + phosphate + 2 H2O + H(+) [RHEA:15265]
